Glycolysis (SMP0503388)

Organism: Silanimonas lenta DSM 16282
Category: Metabolite Pathway / Metabolic
Propagated by homology from SMP0290558

Description
Glycolysis is a metabolic pathway consisting of ten reactions that convert glucose to pyruvate, releasing energy to form ATP and NADH. It occurs in two phases: the chemical priming phase and the energy-yielding phase. In the priming phase, D-glucose, which can be imported or derived from galactose metabolism, is phosphorylated to glucose-6-phosphate by a hexokinase-like enzyme, using ATP. This is then converted to fructose-6-phosphate, which is further phosphorylated to fructose-1,6-bisphosphate by 6-phosphofructokinase, also using ATP. Aldolase then splits fructose-1,6-bisphosphate into dihydroxyacetone phosphate and glyceraldehyde-3-phosphate, which can interconvert via triosephosphate isomerase. In the energy-yielding phase, glyceraldehyde-3-phosphate is converted to 1,3-bisphosphoglycerate by glyceraldehyde-3-phosphate dehydrogenase, producing NADH in the process. ATP is generated when 1,3-bisphosphoglycerate is converted to 3-phosphoglycerate. Further steps involve the conversion of 3-phosphoglycerate to 2-phosphoglycerate by phosphoglycerate mutase, followed by conversion to phosphoenolpyruvate by enolase. Finally, pyruvate kinase converts phosphoenolpyruvate to pyruvate, producing ATP in the process. Pyruvate then participates in further metabolic pathways, including pyruvate metabolism, tyrosine metabolism, and the synthesis of pantothenate and CoA.

Compounds and other labels in the diagram
1,3-bisphosphoglycerate; 2-Phosphoglyceric acid; 3-Phosphoglyceric acid; Acetyl-CoA; D-Glucose; D-Glyceraldehyde 3-phosphate; Dihydroxyacetone phosphate; Fructose 1,6-bisphosphate; Fructose 6-phosphate; NAD; NADH; Phosphoenol pyruvate; Pyruvate; Pyruvic acid